Cholesterol metabolism in Macaca mulatta
Subsystem of 9544 (GEMsforTrophicLevels), a genome-scale metabolic model of Macaca mulatta. It holds 57 reactions and 29 genes.

- acetoacetyl-CoA + acetyl-CoA + H2O → CoA + H+ + HMG-CoA in the cytosol. HMR_1437 (EC 2.3.3.10), encoded by HMGCS1. PMID 7913309, 11087424, 11108725, 1358203, 7893153.
- (R)-5-diphosphomevalonate + ATP → ADP + CO2 + isopentenyl-pPP + Pi in the cytosol. HMR_1451 (EC 4.1.1.33), encoded by MVD. PMID 8626466, 11108725, 12121718, 12520181, 12736493, 12913254, 14972328, 15467276, 17180682, 9375384.
- dimethylallyl-PP + isopentenyl-pPP → geranyl-PP + PPi in the cytosol. HMR_1457 (EC 2.5.1.1, 2.5.1.10, 2.5.1.29), encoded by GGPS1 or ENSMMUG00000019570 or FDPS. PMID 10026212, 9741684, 16684881, 11108725, 12121718, 17180682, 7295734, 8119922, 8188698.
- geranyl-PP + isopentenyl-pPP → farnesyl-PP + PPi in the cytosol. HMR_1460 (EC 2.5.1.1, 2.5.1.10, 2.5.1.29), encoded by GGPS1 or ENSMMUG00000019570 or FDPS. PMID 10026212, 9741684, 16684881, 11108725, 12121718, 17180682, 7295734, 8119922, 8188698.
- farnesyl-PP + isopentenyl-pPP → PPi + 2-Trans,6-Trans,10-Trans-Geranylgeranyl Diphosphate in the cytosol. Farnesyltranstransferase (EC 2.5.1.29), encoded by GGPS1. PMID 17477828, 17477829.
- H+ + NADH + O2 + provitamin D3 → 27alpha-hydroxy-7-dehydrocholesterol + H2O + NAD+ in the cytosol. HMR_1531 (EC 1.14.13.15), encoded by CYP27A1. PMID 11254748, 12581873.
- H+ + NADPH + zymosterol → cholestenol + NADP+ in the cytosol. HMR_1570 (EC 1.3.1.72), encoded by DHCR24. PMID 12162789, 9291139, 9638657.
- HMG-CoA → acetoacetate + acetyl-CoA in the mitochondria. HMR_1577 (EC 4.1.3.4), encoded by HMGCLL1 or HMGCL. PMID 8440722, 164460.
- acetoacetate + ATP + CoA → acetoacetyl-CoA + AMP + PPi in the mitochondria. HMR_1576 (EC 6.2.1.16), encoded by AACS. PMID 4073493.
- acetoacetyl-CoA + CoA ⇌ 2 acetyl-CoA in the peroxisome. HMR_3105 (EC 2.3.1.9), encoded by ACAT2 or LOC708750. PMID 10064897, 10806397, 1121274, 11330060, 15733928, 1679347, 16927236, 17236799, 1735445, 1979337, 3194209, 6131897, 6378901, 7911016, 8241273.
- 2 H+ + HMG-CoA + 2 NADPH → (R)-mevalonate + CoA + 2 NADP+ in the peroxisome. HMR_4630 (EC 1.1.1.34), encoded by HMGCR. PMID 10698924, 11108725, 12454262, 3745272, 3883347.
- (R)-mevalonate + ATP → ADP + H+ + (R)-5-phosphomevalonate in the peroxisome. Mevalonate Kinase (ATP) (EC 2.7.1.36), encoded by MVK. PMID 11111079.
- ATP + (R)-5-phosphomevalonate → ADP + (R)-5-diphosphomevalonate in the peroxisome. Phosphomevalonate Kinase (EC 2.7.4.2), encoded by PMVK. PMID 11111079.
- ATP + (R)-5-diphosphomevalonate → ADP + CO2 + isopentenyl-pPP + Pi in the peroxisome. Diphosphomevalonate Decarboxylase (EC 4.1.1.33), encoded by MVD. PMID 8188698.
- isopentenyl-pPP + dimethylallyl-PP → PPi + geranyl-PP in the peroxisome. Dimethylallyltranstransferase (EC 2.5.1.1), encoded by ENSMMUG00000019570 or FDPS. PMID 8188698.
- isopentenyl-pPP + geranyl-PP → PPi + farnesyl-PP in the peroxisome. Geranyltranstransferase (EC 2.5.1.10), encoded by ENSMMUG00000019570 or FDPS. PMID 8188698.
- isopentenyl-pPP ⇌ dimethylallyl-PP in the peroxisome. Isopentenyl-Diphosphate D-Isomerase (EC 5.3.3.2), encoded by IDI1. PMID 11111079.
- 2 H+ + 2 NADPH + HMG-CoA → CoA + 2 NADP+ + (R)-mevalonate in the endoplasmic reticulum. Hydroxymethylglutaryl Coenzyme A Reductase (Ir) (EC 1.1.1.88), encoded by HMGCR. PMID 2991281.
- HMG-CoA → acetyl-CoA + acetoacetate in the peroxisome. Hydroxymethylglutaryl Coenzyme A Lyase (EC 4.1.3.4), encoded by HMGCL. PMID 11111079.
- H+ + NADPH + O2 + lathosterol → 2 H2O + NADP+ + provitamin D3 in the endoplasmic reticulum. Lathosterol Oxidase (EC 1.3.3.2), encoded by CYP7A1 or SC5D. PMID 10344195.
- H+ + NADPH + provitamin D3 → cholesterol + NADP+ in the endoplasmic reticulum. 7-Dehydrocholesterol Reductase (EC 1.3.1.21), encoded by DHCR7. PMID 15670717.
- cholesterol + H+ + NADPH + O2 ⇌ H2O + NADP+ + 20-hydroxycholesterol in the mitochondria. Cholesterol Monooxygenase (EC 1.14.15.6), no gene assigned. PMID 1525048.
- H+ + NADPH + 2 farnesyl-PP → NADP+ + 2 PPi + squalene in the endoplasmic reticulum. Squalene Synthase (EC 2.5.1.21), encoded by FDFT1. PMID 1318747.
- H+ + NADPH + O2 + squalene → H2O + NADP+ + squalene 2,3-oxide in the endoplasmic reticulum. Squalene Epoxidase, Endoplasmic Reticular (NADP) (EC 1.14.99.7), encoded by SQLE. PMID 1964954.
- squalene 2,3-oxide → lanosterol in the endoplasmic reticulum. Lanosterol Synthase (EC 5.4.99.7), encoded by LSS. PMID 17925399, 17925400, 18830876, 18830877.
- H+ + NADPH + presqualene-PP ⇌ NADP+ + PPi + squalene in the endoplasmic reticulum. Presqualene Diphosphate:Farnesyl-Diphosphate Farnesyltransferase (EC 2.5.1.21), encoded by FDFT1. PMID 10449533, 1527001, 7864626, 8509416.
- 2 farnesyl-PP ⇌ PPi + presqualene-PP in the endoplasmic reticulum. Farnesyl-Diphosphate:Farnesyl-Diphosphate Farnesyltransferase (EC 2.5.1.21), encoded by FDFT1. PMID 11108725, 1527001, 17180682, 7864626, 8509416.
- NADP+ + lathosterol ⇌ H+ + NADPH + 5alpha-cholesta-7,24-dien-3beta-ol in the endoplasmic reticulum. Lanosterol D24-Reductase (EC 1.3.1.72), encoded by DHCR24. PMID 7946524.
- H+ + NADPH + O2 + 5alpha-cholesta-7,24-dien-3beta-ol → 2 H2O + NADP+ + 7-dehydrodesmosterol in the endoplasmic reticulum. Lathosterol Oxidase (EC 1.3.3.2), encoded by SC5D. PMID 10344195.
- H+ + NADPH + 7-dehydrodesmosterol → NADP+ + desmosterol in the endoplasmic reticulum. 7-Dehydrocholesterol Reductase (EC 1.3.1.21), encoded by DHCR7. PMID 9465114.
- FADH2 + desmosterol → cholesterol + FAD in the endoplasmic reticulum. 24-Dehydrocholesterol Reductase [Precursor] (EC 2.3.1.42), encoded by DHCR24. PMID 17984220, 19520779, 19520780.
- H+ + NADPH + desmosterol → cholesterol + NADP+ in the endoplasmic reticulum. Desmosterol Reductase, encoded by DHCR24. PMID 17015489, 18216769, 6833883, 11229876.
- H+ + NADPH + 7-dehydrodesmosterol ⇌ NADP+ + desmosterol in the nucleus. 7-Dehydrocholesterol Reductase (EC 1.3.1.21), encoded by DHCR7. PMID 11111101.
- H+ + NADPH + desmosterol ⇌ NADP+ + cholesterol in the nucleus. RE3129N (EC 1.1.1.35), no gene assigned. PMID 11111101.
- H+ + NADPH + 4,4-Dimethylcholesta-8(9),14-Dien-3Beta-Ol ⇌ NADP+ + 4,4-dimethyl-5alpha-cholesta-8-en-3-beta-ol in the endoplasmic reticulum. Delta14-Sterol Reductase (EC 1.3.1.70), encoded by TM7SF2. PMID 11111101.
- 3 24,25-dihydrolanosterol + CO2 ⇌ 2 H2O + 3 4,4-Dimethylcholesta-8(9),14-Dien-3Beta-Ol + 4 One Carbon Unit in the cytosol. RE3180C, no gene assigned. PMID 11111101.
- H+ + NADPH + 4,4-Dimethylcholesta-8(9),14-Dien-3Beta-Ol ⇌ 4,4-dimethyl-5alpha-cholesta-8-en-3-beta-ol + NADP+ in the cytosol. Delta14-Sterol Reductase (EC 1.3.1.70), encoded by TM7SF2. PMID 11111101.
- CO2 + 3 lanosterol → 3 4,4-dimethyl-5alpha-cholesta-8,14,24-trien-3beta-ol + 2 H2O + 4 One Carbon Unit in the cytosol. RE3181C, no gene assigned. PMID 11111101.
- H2O + 1-Gamma-Linolenoyl-Cholesterol, Cholesterol-Ester (18:3, Delta 6, 9, 12) → cholesterol + gamma-linolenate + H+ in the lysosome. Hydrolysis of 1-Gamma-Linolenoyl-Cholesterol, Cholesterol-Ester (18:3, Delta 6, 9, 12) (EC 3.1.1.13), encoded by CEL or LIPA. PMID 377822.
- H2O + 1-Linoleoyl-Cholesterol, Cholesterol-Ester (18:2, Delta 9, 12) → cholesterol + H+ + linoleate in the lysosome. Hydrolysis of 1-Linoleoyl-Cholesterol, Cholesterol-Ester (18:2, Delta 9, 12) (EC 3.1.1.13), encoded by CEL or LIPA. PMID 377822.
- H2O + 1-Vaccenoyl-Cholesterol, Cholesterol-Ester (18:1, Delta 11) → cholesterol + cis-vaccenic acid + H+ in the lysosome. Hydrolysis of 1-Vaccenoyl-Cholesterol, Cholesterol-Ester (18:1, Delta 11) (EC 3.1.1.13), encoded by CEL or LIPA. PMID 377822.
- H2O + 1-Timnodnoyl-Cholesterol, Cholesterol-Ester (20:5, Delta 5,8,11,14,17) → cholesterol + EPA + H+ in the lysosome. Hydrolysis of 1-Timnodnoyl-Cholesterol, Cholesterol-Ester (20:5, Delta 5, 8, 11, 14, 17) (EC 3.1.1.13), encoded by CEL or LIPA. PMID 377822.
- H2O + Cholesteryl Arachidonate, Cholesterol-Ester (20:4, Delta 5,8,11,14) → arachidonate + cholesterol + H+ in the lysosome. Hydrolysis of Cholesteryl Arachidonate, Cholesterol-Ester (20:4, Delta 5, 8, 11, 14) (EC 3.1.1.13), encoded by CEL or LIPA. PMID 377822.
- H2O + Cholesteryl Docosahexanoate, Cholesterol-Ester (22:6, Delta 4,7,10,13,16,19) → cholesterol + DHA + H+ in the lysosome. Hydrolysis of Cholesteryl Docosahexanoate, Cholesterol-Ester (22:6, Delta 4, 7, 10, 13, 16, 19) (EC 3.1.1.13), encoded by CEL or LIPA. PMID 377822.
- (R)-mevalonate + H+ → H2O + Mevalonate-Lactone in the cytosol. Formation of Mevalonate-Lactone, no gene assigned. PMID 11522061.
- H+ + NADPH + 4,4-dimethyl-5alpha-cholesta-8,14,24-trien-3beta-ol → NADP+ + 14-demethyllanosterol in the endoplasmic reticulum. C-14 Sterol Reductase (EC 1.3.1.70), encoded by TM7SF2. PMID 16784888.
- 3 H+ + 3 NADPH + 3 O2 + 14-demethyllanosterol → 4 H2O + 3 NADP+ + 4alpha-carboxy-4beta-methyl-5alpha-cholesta-8,24-dien-3beta-ol in the endoplasmic reticulum. C-4 Sterol Methyl Oxidase (4, 4-Dimethylzymosterol) (EC 4.2.1.17), encoded by MSMO1.
- NADP+ + 4alpha-carboxy-4beta-methyl-5alpha-cholesta-8,24-dien-3beta-ol → CO2 + H+ + NADPH + 3-keto-4-methylzymosterol in the endoplasmic reticulum. C-3 Sterol Dehydrogenase (4-Methylzymosterol), encoded by NSDHL. PMID 10710235, 14506130.
- NADP+ + O2 + 3-keto-4-methylzymosterol → CO2 + H+ + NADPH + Zymosterol Intermediate 2 in the endoplasmic reticulum. C-4 Methyl Sterol Oxidase, encoded by NSDHL.
- H+ + NADPH + Zymosterol Intermediate 2 → NADP+ + zymosterol in the endoplasmic reticulum. C-3 Sterol Keto Reductase (Zymosterol) (EC 4.2.1.17), encoded by ENSMMUG00000017685. PMID 12829805.
- H+ + NADPH + zymosterol ⇌ NADP+ + cholestenol in the endoplasmic reticulum. Delta24-Sterol Reductase (EC 1.3.1.72), encoded by DHCR24. PMID 12162789, 9291139, 9638657.
- NAD+ + O2 + 3-keto-4-methylzymosterol → CO2 + H+ + NADH + Zymosterol Intermediate 2 in the endoplasmic reticulum. C-4 Methyl Sterol Oxidase, encoded by NSDHL or MSMO1.
- 3 H+ + NADP+ + 3-keto-4-methylzymosterol ⇌ NADPH + 4alpha-methylzymosterol in the endoplasmic reticulum. Hydroxysteroid (17-Beta) Dehydrogenase 7 (EC 1.1.1.270), encoded by HSD17B7. PMID 10544267, 12732193, 12829805.
- 2 H2O + 4alpha-methylzymosterol → CO2 + 6 H+ + zymosterol in the endoplasmic reticulum. Biosynthesis of Steroids Enzyme Catalyzed, no gene assigned. PMID 11108725.
- NAD+ + 4alpha-carboxy-4beta-methyl-5alpha-cholesta-8,24-dien-3beta-ol → CO2 + H+ + NADH + 3-keto-4-methylzymosterol in the endoplasmic reticulum. C-3 Sterol Dehydrogenase (4-Methylzymosterol) (EC 5.3.3.1), encoded by NSDHL. PMID 12829805.
- NADP+ + 14-demethyllanosterol ⇌ H+ + NADPH + 4,4-dimethyl-5alpha-cholesta-8,14,24-trien-3beta-ol in the endoplasmic reticulum. 4, 4-Dimethyl-5A-Cholesta-8, 24-Dien-3B-Ol:NADP+ D14-Oxidoreductase (EC 1.3.1.70), encoded by TM7SF2. PMID 11969204, 7946524.
- H+ + NADPH + 2 O2 + 14-demethyllanosterol → 2 H2O + NADP+ + 4alpha-carboxy-4beta-methyl-5alpha-cholesta-8,24-dien-3beta-ol in the endoplasmic reticulum. Methylsterol Monooxygenase (EC 1.14.13.72), no gene assigned. PMID 14653780, 6299366, 7430141.

Genes: HMGCS1, MVD, GGPS1, ENSMMUG00000019570, FDPS, CYP27A1, DHCR24, AACS, HMGCLL1, HMGCL, ACAT2, LOC708750, HMGCR, TM7SF2, NSDHL, ENSMMUG00000017685, MSMO1, DHCR7, IDI1, LSS, SC5D, CYP7A1, MVK, PMVK, SQLE, FDFT1, HSD17B7, CEL, LIPA